MapMan bin: Protein biosynthesis > ribosome biogenesis > small ribosomal subunit (SSU) > SSU processome > pre-40S ribosomal subunit nuclear assembly > UtpA module > assembly factor (SWA1)
Species: Setaria italica
Database: MapMan bin assignment (PLAZA 5.0)
Identifier: 17.1.3.2.1.2.3
Parent bin: Protein biosynthesis > ribosome biogenesis > small ribosomal subunit (SSU) > SSU processome > pre-40S ribosomal subunit nuclear assembly > UtpA module

Genes assigned to this bin (1):
- Seita.7G244600
